Lipid IV(A) biosynthesis in Moheibacter sediminis

Class: Glycolipid biosynthesis. Proteins placed by automatic annotation (unreviewed entries).

Sub-pathway: lipid IV(A) from (3R)-3-hydroxytetradecanoyl-[acyl-carrier-protein] and UDP-N-acetyl-alpha-D-glucosamine
Step 2 of 6: UDP-3-O-acyl-N-acetylglucosamine deacetylase (EC 3.5.1.108); 3-hydroxyacyl-[acyl-carrier-protein] dehydratase (EC 4.2.1.59). Genes: fabZ (SAMN06296427_104191, A0A1W2AIK4)
  a UDP-3-O-[(3R)-3-hydroxyacyl]-N-acetyl-alpha-D-glucosamine + H2O = a UDP-3-O-[(3R)-3-hydroxyacyl]-alpha-D-glucosamine + acetate [RHEA:67816]
  a (3R)-hydroxyacyl-[ACP] = a (2E)-enoyl-[ACP] + H2O [RHEA:13097]
Step 6 of 6: tetraacyldisaccharide 4'-kinase (EC 2.7.1.130). Genes: lpxK (SAMN06296427_105208, A0A1W2B0E8)
  a lipid A disaccharide + ATP = a lipid IVA + ADP + H(+) [RHEA:67840]
